1853130.6 (emmamglass/ProbioticsAndWomensHealth): Lipopolysaccharide biosynthesis
Organism: Pseudomonas silesiensis
20 reactions and 25 genes.
The model file names no subsystems; reactions are grouped by the subsystem or pathway that their identifiers have in BiGG, VMH, KEGG or MetaCyc, so a group may be only a fragment of its pathway.
The model names genes by KEGG entries, such as psil:PMA3_30105. These are probably homologs, not this organism's own genes.

1. D-Glycero-Alpha-D-Manno-Heptose 1,7-Bisphosphate 7-Phosphohydrolase, EC 3.1.3.83
   (5R)-5-[(1R)-1-hydroxy-2-(phosphonatooxy)ethyl]-1-O-phosphonato-alpha-D-lyxopyranose + H2O ⇌ 1-O-phosphonato-D-glycero-alpha-D-manno-heptopyranose + Phosphate  (cytosol)
   Genes: psil:PMA3_30105

2. sedoheptulose 7-phosphate isomerase, EC 5.3.1.28
   Sedoheptulose7-phosphate ⇌ D-Glycero-D-manno-heptose7-phosphate  (cytosol)
   Genes: ppuu:PputUW4_04518

3. D-glycero-D-manno-heptose 7-phosphate kinase, EC 2.7.1.167
   D-Glycero-D-manno-heptose7-phosphate + ATP ⇌ ADP + H+ + D-Glycero-D-manno-heptose1-7-bisphosphate  (cytosol)
   Genes: psil:PMA3_01870

4. D-Glycero-Beta-D-Manno-Heptose 1,7-Bisphosphate 7-Phosphohydrolase, EC 3.1.3.82
   D-Glycero-D-manno-heptose1-7-bisphosphate + H2O ⇌ D-Glycero-D-manno-heptose1-phosphate + Phosphate  (cytosol)
   Genes: psil:PMA3_30105

5. D-glycero-D-manno-hepose 1-phosphate adenyltransferase, EC 2.7.7.70
   ATP + D-Glycero-D-manno-heptose1-phosphate → ADP-D-glycero-D-manno-heptose + PPi  (cytosol)
   Genes: psil:PMA3_01870

6. D-glycero-alpha-D-manno-heptose 7-phosphate aldose-ketose-isomerase, EC 5.3.1.28
   Sedoheptulose7-phosphate ⇌ (5R)-5-[(1R)-1-hydroxy-2-(phosphonatooxy)ethyl]-alpha-D-lyxopyranose  (cytosol)
   Genes: ppuu:PputUW4_04518

7. 2-Dehydro-3-deoxy-D-octonate-8-phosphate, EC 2.5.1.55, 4.1.2.16
   H2O + Phosphoenolpyruvate + D-Arabinose5-phosphate → Phosphate + 3-Deoxy-D-manno-octulosonate8-phosphate  (cytosol)
   Genes: psil:PMA3_04915

8. 3-Deoxy-Manno-Octulosonate-8-Phosphatase, EC 3.1.3.45
   3-Deoxy-D-manno-octulosonate8-phosphate + H2O → Phosphate + KDO  (cytosol)
   Genes: psil:PMA3_25065

9. CTP:3-deoxy-D-manno-octulosonate cytidylyltransferase, EC 2.7.7.38
   KDO + CTP → CMP-KDO + PPi + H+  (cytosol)
   Genes: psil:PMA3_06170 or lyj:FKV23_08795

10. Cmp-3-Deoxy-D-Manno-Oct-2-Ulosonate:(Kdo)-Lipid Iva 3-Deoxy-D-Manno-Oct-2-Ulosonate Transferase, EC 2.4.99.13
   CMP-KDO + KDO-lipid IV(A) ⇌ kdo2-lipid iva + CMP + H+  (cytosol)
   Genes: hhl:Halha_2401 or psil:PMA3_01900

11. LAUROYLACYLTRAN-RXN, EC 2.3.1.-, 2.3.1.241
   kdo2-lipid iva + Dodecanoyl-ACP ⇌ Lauroyl-KDO2-lipid IV(A) + ACP  (cytosol)
   Genes: proc:Ptc2401_00324 or psil:PMA3_07770 or psil:PMA3_30125

12. Endotoxin Synthesis (myristoyl transferase), EC 2.3.1.-
   kdo2-lipid a + ACP ⇌ Lauroyl-KDO2-lipid IV(A) + Myristoyl-ACP  (cytosol)
   Genes: btrh:F543_17070

13. (3R)-3-Hydroxymyristoyl-[Acyl-Carrier Protein]:Udp-3-O-[(3R)-3-Hydroxymyristoyl]-Alpha-D-Glucosamine N-Acetyltransferase, EC 2.3.1.191
   UDP-2,3-bis(3-hydroxytetradecanoyl)glucosamine + ACP ⇌ UDP-3-O-(beta-hydroxymyristoyl)-D-glucosamine + HMA  (cytosol)
   Genes: psil:PMA3_04870

14. LpxC deacetylase, EC 3.5.1.108
   UDP-3-O-(beta-hydroxymyristoyl)-N-acetylglucosamine + H2O ⇌ UDP-3-O-(beta-hydroxymyristoyl)-D-glucosamine + Acetate  (cytosol)
   Genes: psil:PMA3_04170

15. (R)-3-Hydroxytetradecanoly-[Acyl-Carrier-Protein]:Udp-N-Acetyl-Glucosamine 3-O-(3-Hydroxytetradecanoyl)Transferase, EC 2.3.1.129
   UDP-N-acetylglucosamine + H+ + HMA ⇌ UDP-3-O-(beta-hydroxymyristoyl)-N-acetylglucosamine + ACP  (cytosol)
   Genes: psil:PMA3_04880

16. Cmp-3-Deoxy-D-Manno-Oct-2-Ulosonate:Lipid Iva 3-Deoxy-D-Manno-Oct-2-Ulosonate Transferase, EC 2.4.99.12
   CMP-KDO + Lipid IV(A) ⇌ KDO-lipid IV(A) + CMP + H+  (cytosol)
   Genes: hhl:Halha_2401 or psil:PMA3_01900

17. Atp:(Kdo)-Lipid Iva 3-Deoxy-Alpha-D-Manno-Oct-2-Ulopyranose 4-Phosphotransferase, EC 2.7.1.166
   KDO-lipid IV(A) + ATP ⇌ 4-O-Phospho-alpha-Kdo-(2->6)-lipid IVA + ADP + H+  (cytosol)
   Genes: hhu:AR456_00095 or pace:A6070_05095

18. Udp-2,3-Diacylglucosamine Pyrophosphatase, EC 3.6.1.54
   H2O + UDP-2,3-bis(3-hydroxytetradecanoyl)glucosamine → 2 H+ + UMP + Lipid X  (cytosol)
   Genes: des:DSOUD_2293 or psil:PMA3_19810

19. Udp-2,3-Bis(3-Hydroxytetradecanoyl)Glucosamine:2,3-Bis-(3-Hydroxytetradecanoyl)-Alpha-D-Glucosaminyl-1-Phosphate 2,3-Bis(3-Hydroxytetradecanoyl)-Glucosaminyltransferase, EC 2.4.1.182
   Lipid X + UDP-2,3-bis(3-hydroxytetradecanoyl)glucosamine ⇌ Lipid A disaccharide + UDP  (cytosol)
   Genes: psil:PMA3_04885 or bacc:BRDCF_p905

20. Lipid-A 4'-Kinase, EC 2.7.1.130
   Lipid A disaccharide + ATP ⇌ Lipid IV(A) + ADP + H+  (cytosol)
   Genes: psil:PMA3_06160 or paeu:BN889_03330 or net:Neut_2110

Genes: proc:Ptc2401_00324, psil:PMA3_07770, psil:PMA3_30125, psil:PMA3_06170, lyj:FKV23_08795, psil:PMA3_06160, paeu:BN889_03330, net:Neut_2110, psil:PMA3_30105, psil:PMA3_25065, psil:PMA3_04170, psil:PMA3_04870, btrh:F543_17070, hhu:AR456_00095, pace:A6070_05095, hhl:Halha_2401, psil:PMA3_01900, psil:PMA3_01870, psil:PMA3_04885, bacc:BRDCF_p905, ppuu:PputUW4_04518, psil:PMA3_04915, des:DSOUD_2293, psil:PMA3_19810, psil:PMA3_04880